5-methoxycarbonylmethyl-2-thiouridine-tRNA biosynthesis in Capsella rubella

Class: tRNA modification. Proteins placed by automatic annotation (unreviewed entries).

Member: molybdopterin-synthase adenylyltransferase (EC 2.7.7.80); molybdopterin synthase sulfurtransferase (EC 2.8.1.11). Genes: MOCS3 (CARUB_v10026359mg, R0G9R7)
  [molybdopterin-synthase sulfur-carrier protein]-C-terminal Gly-Gly + ATP + H(+) = [molybdopterin-synthase sulfur-carrier protein]-C-terminal Gly-Gly-AMP + diphosphate [RHEA:43616]
  [molybdopterin-synthase sulfur-carrier protein]-C-terminal Gly-Gly-AMP + S-sulfanyl-L-cysteinyl-[cysteine desulfurase] + AH2 = [molybdopterin-synthase sulfur-carrier protein]-C-terminal-Gly-aminoethanethioate + L-cysteinyl-[cysteine desulfurase] + A + AMP + 2 H(+) [RHEA:48612]
Member: tRNA carboxymethyluridine synthase (EC 2.3.1.311). Genes: CARUB_v10026166mg (R0GPQ2)
  uridine(34) in tRNA + acetyl-CoA + S-adenosyl-L-methionine + H2O = 5-(carboxymethyl)uridine(34) in tRNA + 5'-deoxyadenosine + L-methionine + CoA + 2 H(+) [RHEA:61020]
Other members. Genes: CARUB_v10001739mg (R0FGE8), CARUB_v10016467mg (R0G2D3), CARUB_v10004782mg (R0GWC6), CARUB_v10000050mg (R0H870), NCS6 (CARUB_v10023513mg, R0HCY1), CARUB_v10024387mg (R0HS66), CARUB_v10013969mg (R0HZ06), A0A097PMP3
